One subsystem of AGORA2 Leuconostoc citreum LBAE E16, a genome-scale metabolic model of Leuconostoc citreum LBAE E16, version 2.01: 3 reactions and 2 genes.
Reactions are grouped by the subsystem they have in other AGORA2 strains.

- H2O + N6-Acetyl-LL-2,6-diaminoheptanedioate <-> LL-2,6-Diaminoheptanedioate + Acetate in the cytoplasm. N-acetyl-L,L-diaminopimelate deacetylase (EC 3.5.1.47), encoded by LEUCOE16_RS06975.
- meso-2,6-Diaminoheptanedioate + H+ -> CO2 + L-lysine in the cytoplasm. diaminopimelate decarboxylase (EC 4.1.1.20), encoded by LEUCOE16_RS06985.
- L-2-Amino-6-oxopimelate -> H2O + H+ + 2,3,4,5-Tetrahydrodipicolinate in the cytoplasm. L-2-Amino-6-oxopimelate conversion to 2,3,4,5-Tetrahydrodipicolinate (spontaneous), no gene assigned.

Subsystem: Lysine metabolism